Pathway: Lipopolysaccharide biosynthesis - Klebsiella pneumoniae subsp. pneumoniae KPNIH30
KEGG pathway kpw00540
Organism: Klebsiella pneumoniae subsp. pneumoniae KPNIH30 (Prokaryotes > Bacteria > Enterobacteria > Klebsiella)
Derived from the reference map by orthology, which does not show that the pathway is active here.
Class: Metabolism > Glycan biosynthesis and metabolism

Lipopolysaccharide (LPS) is the major component of the outer membrane of Gram-negative bacteria consisting of three domains: a hydrophobic anchor called lipid A, a non-repeating core oligosaccharide (OS) and a repetitive glycan polymer called O-antigen or O-polysaccharide (O-PS). The enzymes for the biosynthesis of lipid A are well conserved among Gram-negative bacterial species. The core OS connecting lipid A with O-antigen is divided into inner and outer parts. Five core types, K-12 and R1-R4, are identified in Escherichia coli, with the common inner part composed of Kdo (ketodeoxyoctulosonic acid) and Hep (heptose) residues and the outer part made of various sugar residues. O-antigen is the most variable part used for serotyping of pathogenic Escherichia coli, where about 170 types are known. All three domains are involved in toxicity, pathogenicity, antimicrobial resistance and other activities.

[KDO2-lipid A biosynthesis, Raetz pathway, LpxL-LpxM type (module M00060, complete in this genome)]
1. UDP-N-acetyl-alpha-D-glucosamine => UDP-3-O-(3-hydroxytetradecanoyl)-N-acetylglucosamine. (3R)-3-Hydroxytetradecanoyl-[acyl-carrier protein] + UDP-N-acetyl-alpha-D-glucosamine <=> Acyl-carrier protein + UDP-3-O-(3-hydroxytetradecanoyl)-N-acetylglucosamine (R04567, EC 2.3.1.129). Catalysed by UDP-N-acetylglucosamine acyltransferase: KPNIH30_04870.
2. UDP-3-O-(3-hydroxytetradecanoyl)-N-acetylglucosamine => UDP-3-O-(3-hydroxytetradecanoyl)-D-glucosamine. UDP-3-O-(3-hydroxytetradecanoyl)-N-acetylglucosamine + H2O <=> UDP-3-O-(3-hydroxytetradecanoyl)-D-glucosamine + Acetate (R04587, EC 3.5.1.108). Catalysed by UDP-3-O-[3-hydroxymyristoyl] N-acetylglucosamine deacetylase: lpxC (KPNIH30_04345).
3. UDP-3-O-(3-hydroxytetradecanoyl)-D-glucosamine => UDP-2,3-bis(3-hydroxytetradecanoyl)glucosamine. UDP-3-O-(3-hydroxytetradecanoyl)-D-glucosamine + (3R)-3-Hydroxytetradecanoyl-[acyl-carrier protein] <=> UDP-2,3-bis(3-hydroxytetradecanoyl)glucosamine + Acyl-carrier protein (R04550, EC 2.3.1.191). Catalysed by UDP-3-O-[3-hydroxymyristoyl] glucosamine N-acyltransferase: lpxD (KPNIH30_04860).
4. UDP-2,3-bis(3-hydroxytetradecanoyl)glucosamine => Lipid X. UDP-2,3-bis(3-hydroxytetradecanoyl)glucosamine + H2O <=> UMP + Lipid X (R04549, EC 3.6.1.54). Catalysed by UDP-2,3-diacylglucosamine hydrolase: KPNIH30_06305.
5. UDP-2,3-bis(3-hydroxytetradecanoyl)glucosamine + Lipid X => Lipid A disaccharide. UDP-2,3-bis(3-hydroxytetradecanoyl)glucosamine + Lipid X <=> UDP + Lipid A disaccharide (R04606, EC 2.4.1.182). Catalysed by lipid-A-disaccharide synthase: lpxB (KPNIH30_04875).
6. Lipid A disaccharide => 2,3,2'3'-Tetrakis(3-hydroxytetradecanoyl)-D-glucosaminyl-1,6-beta-D-glucosamine 1,4'-bisphosphate. ATP + Lipid A disaccharide <=> ADP + 2,3,2'3'-Tetrakis(3-hydroxytetradecanoyl)-D-glucosaminyl-1,6-beta-D-glucosamine 1,4'-bisphosphate (R04657, EC 2.7.1.130). Catalysed by tetraacyldisaccharide 4'-kinase: lpxK (KPNIH30_09380).
7. 2,3,2'3'-Tetrakis(3-hydroxytetradecanoyl)-D-glucosaminyl-1,6-beta-D-glucosamine 1,4'-bisphosphate => 3-Deoxy-D-manno-octulosonyl-lipid IV(A). 2,3,2'3'-Tetrakis(3-hydroxytetradecanoyl)-D-glucosaminyl-1,6-beta-D-glucosamine 1,4'-bisphosphate + CMP-3-deoxy-D-manno-octulosonate <=> 3-Deoxy-D-manno-octulosonyl-lipid IV(A) + CMP (R04658, EC 2.4.99.12). Catalysed by 3-deoxy-D-manno-octulosonic-acid transferase: KPNIH30_25890.
8. 3-Deoxy-D-manno-octulosonyl-lipid IV(A) => KDO2-lipid IVA. 3-Deoxy-D-manno-octulosonyl-lipid IV(A) + CMP-3-deoxy-D-manno-octulosonate <=> KDO2-lipid IVA + CMP (R05074, EC 2.4.99.13). Catalysed by 3-deoxy-D-manno-octulosonic-acid transferase: KPNIH30_25890.
9. KDO2-lipid IVA => Lauroyl-KDO2-lipid IV(A). Dodecanoyl-[acyl-carrier protein] + KDO2-lipid IVA <=> Lauroyl-KDO2-lipid IV(A) + Acyl-carrier protein (R05146, EC 2.3.1.241). Catalysed by Kdo2-lipid IVA lauroyltransferase/acyltransferase: KPNIH30_06740, KPNIH30_10235.
10. Lauroyl-KDO2-lipid IV(A) => KDO2-lipid A. Tetradecanoyl-[acp] + Lauroyl-KDO2-lipid IV(A) <=> KDO2-lipid A + Acyl-carrier protein (R05075, EC 2.3.1.243). Catalysed by lauroyl-Kdo2-lipid IVA myristoyltransferase: KPNIH30_17170.

[Further reactions]
1-Dephospho-KDO2-lipid A => 1-PEtN-KDO2-lipid A. Phosphatidylethanolamine + 1-Dephospho-KDO2-lipid A <=> Diacylglycerol + 1-PEtN-KDO2-lipid A (R12202, EC 2.7.8.43). Catalysed by lipid A ethanolaminephosphotransferase: KPNIH30_08430.
Undecaprenyl phosphate alpha-L-Ara4N + 2,3,2'3'-Tetrakis(3-hydroxytetradecanoyl)-D-glucosaminyl-1,6-beta-D-glucosamine 1,4'-bisphosphate => Lipid IIA. Undecaprenyl phosphate alpha-L-Ara4N + 2,3,2'3'-Tetrakis(3-hydroxytetradecanoyl)-D-glucosaminyl-1,6-beta-D-glucosamine 1,4'-bisphosphate <=> Lipid IIA + di-trans,poly-cis-Undecaprenyl phosphate (R09773, EC 2.4.2.43). Catalysed by 4-amino-4-deoxy-L-arabinose transferase: arnT (KPNIH30_25200).
Lipid IIA => Lipid IIB. Palmitoylphosphatidylcholine + Lipid IIA <=> 2-Acyl-sn-glycero-3-phosphocholine + Lipid IIB (R12206, EC 2.3.1.251). Catalysed by lipid IVA palmitoyltransferase: KPNIH30_07660.
2,3,2'3'-Tetrakis(3-hydroxytetradecanoyl)-D-glucosaminyl-1,6-beta-D-glucosamine 1,4'-bisphosphate => Lipid IVB. Palmitoylphosphatidylcholine + 2,3,2'3'-Tetrakis(3-hydroxytetradecanoyl)-D-glucosaminyl-1,6-beta-D-glucosamine 1,4'-bisphosphate <=> 2-Acyl-sn-glycero-3-phosphocholine + Lipid IVB (R12187, EC 2.3.1.251). Catalysed by lipid IVA palmitoyltransferase: KPNIH30_07660.
Undecaprenyl phosphate alpha-L-Ara4N + Lipid IVB => Lipid IIB. Undecaprenyl phosphate alpha-L-Ara4N + Lipid IVB <=> Lipid IIB + di-trans,poly-cis-Undecaprenyl phosphate (R12207, EC 2.4.2.43). Catalysed by 4-amino-4-deoxy-L-arabinose transferase: arnT.
Deacyl-lipid IVA => Deacyl-lipid IVB. Palmitoylphosphatidylcholine + Deacyl-lipid IVA <=> 2-Acyl-sn-glycero-3-phosphocholine + Deacyl-lipid IVB (R12200, EC 2.3.1.251). Catalysed by lipid IVA palmitoyltransferase: KPNIH30_07660.
KDO2-lipid IVA => (9Z)-Hexadec-9-enoyl-KDO2-lipid IV(A). Hexadecenoyl-[acyl-carrier protein] + KDO2-lipid IVA <=> (9Z)-Hexadec-9-enoyl-KDO2-lipid IV(A) + Acyl-carrier protein (R10906, EC 2.3.1.242). Catalysed by KDO2-lipid IV(A) palmitoleoyltransferase: KPNIH30_10725.
(9Z)-Hexadec-9-enoyl-KDO2-lipid IV(A) => Palmitoleoyl-myristoyl-KDO2-lipid A. Tetradecanoyl-[acp] + (9Z)-Hexadec-9-enoyl-KDO2-lipid IV(A) <=> Palmitoleoyl-myristoyl-KDO2-lipid A + Acyl-carrier protein (R12197, EC 2.3.1.243). Catalysed by lauroyl-Kdo2-lipid IVA myristoyltransferase: KPNIH30_17170.
Undecaprenyl phosphate alpha-L-Ara4N + KDO2-lipid A => alpha-Kdo-(2->4)-alpha-Kdo-(2->6)-[4-P-L-Ara4N]-lipid A. KDO2-lipid A + Undecaprenyl phosphate alpha-L-Ara4N <=> alpha-Kdo-(2->4)-alpha-Kdo-(2->6)-[4-P-L-Ara4N]-lipid A + di-trans,poly-cis-Undecaprenyl phosphate (R09781, EC 2.4.2.43). Catalysed by 4-amino-4-deoxy-L-arabinose transferase: arnT.
KDO2-lipid A => KDO2-lipid A 1-diphosphate. di-trans,poly-cis-Undecaprenyl diphosphate + KDO2-lipid A <=> di-trans,poly-cis-Undecaprenyl phosphate + KDO2-lipid A 1-diphosphate (R11186, EC 2.7.4.29). Catalysed by Kdo2-lipid A phosphotransferase: KPNIH30_18550.
KDO2-lipid A => PEtN-KDO2-lipid A. Phosphatidylethanolamine + KDO2-lipid A <=> 1,2-Diacyl-sn-glycerol + PEtN-KDO2-lipid A (R11204, EC 2.7.8.42). Catalysed by KDO II ethanolaminephosphotransferase: KPNIH30_25530.
KDO2-lipid A => KDO2-lipid A 1-(2-aminoethyl diphosphate). Phosphatidylethanolamine + KDO2-lipid A <=> Diacylglycerol + KDO2-lipid A 1-(2-aminoethyl diphosphate) (R11555, EC 2.7.8.43). Catalysed by lipid A ethanolaminephosphotransferase: KPNIH30_08430.
KDO2-lipid A 1-(2-aminoethyl diphosphate) => KDO2-lipid A 1,4'-bis(2-aminoethyl diphosphate). Phosphatidylethanolamine + KDO2-lipid A 1-(2-aminoethyl diphosphate) <=> Diacylglycerol + KDO2-lipid A 1,4'-bis(2-aminoethyl diphosphate) (R11557, EC 2.7.8.43). Catalysed by lipid A ethanolaminephosphotransferase: KPNIH30_08430.
KDO2-lipid A => (S)-2-Hydroxymyristate-modified lipid A. KDO2-lipid A + 2-Oxoglutarate + Oxygen <=> (S)-2-Hydroxymyristate-modified lipid A + Succinate + CO2 (R12210, EC 1.14.11.-). Catalysed by beta-hydroxylase: KPNIH30_20435.
KDO2-lipid A => C16-KDO2-lipid A. Palmitoylphosphatidylcholine + KDO2-lipid A <=> 2-Acyl-sn-glycero-3-phosphocholine + C16-KDO2-lipid A (R12211, EC 2.3.1.251). Catalysed by lipid IVA palmitoyltransferase: KPNIH30_07660.
Octadecanoyl-[acyl-carrier protein] + H. pylori KDO2-lipid IVA <=> Stearoyl-KDO2-lipid IVA + Acyl-carrier protein (R12193, EC 2.3.1.-). Catalysed by Kdo2-lipid IVA lauroyltransferase/acyltransferase: KPNIH30_06740, KPNIH30_10235.
3-Deoxy-D-manno-octulosonyl-lipid IV(A) + CMP-3-deoxy-D-manno-octulosonate <=> Di[3-deoxy-D-manno-octulosonyl]-lipid IV(A) + CMP (R06285, EC 2.4.99.13). Catalysed by 3-deoxy-D-manno-octulosonic-acid transferase: KPNIH30_25890.

[Other genes on the map]
KPNIH30_25845: ADP-heptose--LPS heptosyltransferase [K02841; EC 2.4.99.23]
KPNIH30_25840: ADP-heptose--LPS heptosyltransferase [K02843; EC 2.4.99.24]
KPNIH30_25870: glycosyl transferase family 9 [K02849; EC 2.4.99.25]
KPNIH30_25885: glycosyl transferase [K19354; EC 2.4.1.-]
KPNIH30_25875: glycosyl transferase family 1 [K02844; EC 2.4.1.-]

[Compounds on the reference map, across all species]
UDP-N-acetyl-alpha-D-glucosamine; D-Ribulose 5-phosphate; Acyl-carrier protein; D-Arabinose 5-phosphate; 3-Deoxy-D-manno-octulosonate; Octadecanoyl-[acyl-carrier protein]; CMP-3-deoxy-D-manno-octulosonate; 3-Deoxy-D-manno-octulosonate 8-phosphate; UDP-2,3-bis(3-hydroxytetradecanoyl)glucosamine; UDP-3-O-(3-hydroxytetradecanoyl)-N-acetylglucosamine; Lipid X; 2,3,2'3'-Tetrakis(3-hydroxytetradecanoyl)-D-glucosaminyl-1,6-beta-D-glucosamine 1,4'-bisphosphate; Lipid A disaccharide; Dodecanoyl-[acyl-carrier protein]; Sedoheptulose 7-phosphate; Tetradecanoyl-[acp]; UDP-3-O-(3-hydroxytetradecanoyl)-D-glucosamine; 3-Deoxy-D-manno-octulosonyl-lipid IV(A); KDO2-lipid IVA; KDO2-lipid A; Lauroyl-KDO2-lipid IV(A); ADP-D-glycero-beta-D-manno-heptose; ADP-L-glycero-beta-D-manno-heptose; D-glycero-beta-D-manno-Heptose 7-phosphate; D-glycero-beta-D-manno-Heptose 1-phosphate; D-glycero-beta-D-manno-Heptose 1,7-bisphosphate; 4-O-Phospho-alpha-Kdo-(2->6)-lipid IVA; D-glycero-alpha-D-manno-Heptose 7-phosphate; D-glycero-alpha-D-manno-Heptose 1,7-bisphosphate; D-glycero-alpha-D-manno-Heptose 1-phosphate; GDP-D-glycero-alpha-D-manno-heptose; Lipid IIA; alpha-Kdo-(2->4)-alpha-Kdo-(2->6)-[4-P-L-Ara4N]-lipid A; (9Z)-Hexadec-9-enoyl-KDO2-lipid IV(A); KDO2-lipid A 1-diphosphate; PEtN-KDO2-lipid A; KDO2-lipid A 1-(2-aminoethyl diphosphate); KDO2-lipid A 1,4'-bis(2-aminoethyl diphosphate); Lipid IVB; Deacyl-lipid IVB; Deacyl-lipid IVA; H. pylori KDO2-lipid A; Palmitoleoyl-myristoyl-KDO2-lipid A; 3'-O-Deacylated KDO2-lipid A; C16-KDO2-lipid A; 1-Dephospho-KDO2-lipid A; 1-PEtN-KDO2-lipid A; 1-PEtN-KDO-lipid A; 4'-Dephosphorylated 1-PEtN-KDO-lipid A; H. pylori KDO-lipid A; Stearoyl-KDO2-lipid IVA; Lipid IIB; (S)-2-Hydroxymyristate-modified lipid A; H. pylori KDO2-lipid IVA

[Modules complete in this genome]
KDO2-lipid A biosynthesis, Raetz pathway, LpxL-LpxM type (M00060)

[Related pathways]
Pentose phosphate pathway; Amino sugar and nucleotide sugar metabolism
